Protoheme biosynthesis in Chlamydia poikilotherma

Class: Porphyrin-containing compound metabolism. Proteins placed by automatic annotation (unreviewed entries).

Sub-pathway: protoheme from protoporphyrin-IX
Step 1 of 1: protoporphyrin ferrochelatase (EC 4.98.1.1); coproporphyrin ferrochelatase (EC 4.99.1.9). Genes: hemH (C834K_0146, A0A3B0PR17)
  heme b + 2 H(+) = protoporphyrin IX + Fe(2+) [RHEA:22584]
  Fe-coproporphyrin III + 2 H(+) = coproporphyrin III + Fe(2+) [RHEA:49572]

Not placed at a step:
Member: coproporphyrinogen III oxidase (coproporphyrin-forming) (EC 1.3.3.15). Genes: hemY (C834K_0901, A0A3B0PT32)
  coproporphyrinogen III + 3 O2 = coproporphyrin III + 3 H2O2 [RHEA:43436]
